S phase

Organism: Setaria viridis
Source: Plant Reactome R-SVI-9675781; GO: mitotic S phase (GO:0000084)

Inferred computationally, by protein orthology, from the curated rice pathway; names of forms and residue numbers follow that pathway's proteins.

Parent pathway: Mitosis
Child pathways:
- Synthesis of DNA

Genes (sub-pathways included) (33): LOC117833023, LOC117833304, LOC117833539, LOC117835756, LOC117839294, LOC117839461, LOC117839878, LOC117840941, LOC117841401, LOC117841457, LOC117842946, LOC117847278, LOC117847559, LOC117848716, LOC117848760, LOC117849665, LOC117850493, LOC117850652, LOC117853111, LOC117854839, LOC117857373, LOC117857704, LOC117858224, LOC117858658, LOC117859634, LOC117860728, LOC117861759, LOC117862437, LOC117862588, LOC117862651, LOC117865817, LOC117865965, LOC117866277